# Photosynthesis > photophosphorylation > photosystem II > repair and reassembly cycle > assembly factor (CYP38)

Organism: Davidia involucrata
Source: MapMan bin assignment (PLAZA 5.0)

Genes assigned to this bin (1):
- Dinv33499

Identifier: 1.1.1.4.8
Parent bin: Photosynthesis > photophosphorylation > photosystem II > repair and reassembly cycle
